One subsystem of AGORA2 Propionibacterium granulosum DSM 20700, a genome-scale metabolic model of Propionibacterium granulosum DSM 20700, version 2.01: 23 reactions and 13 genes.
Reactions are grouped by the subsystem they have in other AGORA2 strains.

reaction | equation | compartment | EC | gene rule | PMID
4-aminobenzoate synthase | 4-amino-4-deoxychorismate -> 4-Aminobenzoate + H+ + Pyruvate | cytoplasm | 4.1.3.38 | g.207782.CDS.781 | -
dihydropteroate synthase | 2-Amino-4-hydroxy-6-hydroxymethyl-7,8-dihydropteridine + 4-Aminobenzoate -> Dihydropteroate + H2O | cytoplasm | 2.5.1.15 | g.207782.CDS.563 | -
dihydrofolate synthase | ATP + Dihydropteroate + L-glutamate -> ADP + 7,8-Dihydrofolate + H+ + phosphate | cytoplasm | 6.3.2.12 | g.207782.CDS.1192 and g.207782.CDS.1192 | -
dihydrofolate reductase | 7,8-Dihydrofolate + NADP+ <-> Folate + NADPH | cytoplasm | 1.5.1.3 | g.207782.CDS.1195 | -
Dihydrofolate Reductase | 7,8-Dihydrofolate + H+ + NADPH <-> NADP+ + 5,6,7,8-Tetrahydrofolate | cytoplasm | 1.5.1.3 | g.207782.CDS.1195 | -
TetrahydrofolateL-glutamate gamma-ligase (ADP-forming) | ATP + L-glutamate + 5,6,7,8-Tetrahydrofolate -> ADP + H+ + phosphate + Tetrahydrofolyl-[Glu](2) | cytoplasm | 6.3.2.17 | g.207782.CDS.1192 and g.207782.CDS.1192 | -
Formate-Tetrahydrofolate Ligase | ATP + Formate + 5,6,7,8-Tetrahydrofolate -> 10-Formyltetrahydrofolate + ADP + phosphate | cytoplasm | 6.3.2.17 | g.207782.CDS.423 | -
Folylpolyglutamate Synthetase (10Fthf) | 10-Formyltetrahydrofolate + ATP + 4 L-glutamate -> 10-formyltetrahydrofolate-[Glu](5) + ADP + 3 H2O + H+ + phosphate | cytoplasm | 6.3.2.17 | g.207782.CDS.1192 and g.207782.CDS.1192 | -
formyltetrahydrofolate deformylase | 10-Formyltetrahydrofolate + H2O -> Formate + H+ + 5,6,7,8-Tetrahydrofolate | cytoplasm | 3.5.1.10 | g.207782.CDS.1801 | -
Glutamate formiminotransferase (EC 2.1.2.5) @ Glutamate formyltransferase | 5-Formiminotetrahydrofolate + L-glutamate <-> N-Formimidoyl-L-glutamate + H+ + 5,6,7,8-Tetrahydrofolate | cytoplasm | 2.1.2.5 | g.207782.CDS.437 | -
Glycine Cleavage System | Glycine + NAD+ + 5,6,7,8-Tetrahydrofolate -> CO2 + 5,10-Methylenetetrahydrofolate + NADH + Ammonium | cytoplasm | 2.1.2.10 | g.207782.CDS.1695 | -
methylenetetrahydrofolate reductase NADPH2 | 5-Methyltetrahydrofolate + NADP+ <-> 2 H+ + 5,10-Methylenetetrahydrofolate + NADPH | cytoplasm | 1.5.1.20 | - | -
Methylenetetrahydrofolate Dehydrogenase (NADP) | 5,10-Methylenetetrahydrofolate + NADP+ <-> 5,10-Methenyltetrahydrofolate + NADPH | cytoplasm | 1.5.1.5 | g.207782.CDS.1036 and g.207782.CDS.1036 | -
aminomethyltransferase | 5-formyltetrahydrofolate(2-) + H+ <-> H2O + 5,10-Methenyltetrahydrofolate | cytoplasm | - | g.207782.CDS.1695 | -
Methenyltetrahydrofolate Cyclohydrolase | H2O + 5,10-Methenyltetrahydrofolate <-> 10-Formyltetrahydrofolate + H+ | cytoplasm | 3.5.4.9 | g.207782.CDS.423 or (g.207782.CDS.1036 and g.207782.CDS.1036) | -
dihydropteroate synthase | 2-Amino-4-hydroxy-6-hydroxymethyl-7,8-dihydropteridine diphosphate + 4-Aminobenzoate -> Dihydropteroate + Diphosphate | cytoplasm | 2.5.1.15 | g.207782.CDS.563 | -
dihydroneopterin aldolase | Dihydroneopterin -> 2-Amino-4-hydroxy-6-hydroxymethyl-7,8-dihydropteridine + glycolaldehyde | cytoplasm | 4.1.2.25 | g.207782.CDS.23 | -
2-amino-4-hydroxy-6-hydroxymethyldihydropteridine diphosphokinase | 2-Amino-4-hydroxy-6-hydroxymethyl-7,8-dihydropteridine + ATP -> 2-Amino-4-hydroxy-6-hydroxymethyl-7,8-dihydropteridine diphosphate + AMP + H+ | cytoplasm | 2.7.6.3 | g.207782.CDS.206 | -
5-Formethyltetrahydrofolate Cyclo-Ligase | 5-formyltetrahydrofolate(2-) + ATP -> ADP + 5,10-Methenyltetrahydrofolate + phosphate | cytoplasm | 6.3.3.2 | g.207782.CDS.1185 | -
GTP 7, 8-8, 9-Dihydrolase | GTP + H2O -> Formamidopyrimidine nucleoside triphosphate | cytoplasm | 3.5.4.16 | g.207782.CDS.169 | -
Formamidopyrimidine Nucleoside Triphosphate 7, 8-8, 9-Dihydrolase | Formamidopyrimidine nucleoside triphosphate + H2O -> 2,5-Diaminopyrimidine nucleoside triphosphate + Formate + H+ | cytoplasm | 3.5.4.16 | g.207782.CDS.169 | -
GTP 7, 8-8, 9-Dihydrolase | 2,5-Diaminopyrimidine nucleoside triphosphate -> 2,5-Diamino-6-(5-triphosphoryl-3,4-trihydroxy-2-oxopentyl)- amino-4-oxopyrimidine | cytoplasm | 3.5.4.16 | g.207782.CDS.169 | -
2-Amino-4-Hydroxy-6- (Erythro-1, 2, 3-Trihydroxypropyl) Dihydropteridine Triphosphate 7, 8-8, 9-Dihydrolase | 7,8-dihydroneopterin 3-triphosphate(4-) + H2O -> 2,5-Diamino-6-(5-triphosphoryl-3,4-trihydroxy-2-oxopentyl)- amino-4-oxopyrimidine | cytoplasm | 3.5.4.16 | g.207782.CDS.169 | -

Subsystem: Folate metabolism